Regulon: LOC104813119 targets
Species: Tarenaya hassleriana
Database: PlantRegMap
Product: transcription factor MYB86-like
Method: promoter scan with the factor's binding motif, no further support

Genes with the motif in their promoter (667):
LOC104806424, LOC104801564, LOC104807493, LOC104823993, LOC104827685, LOC104798414, LOC104803939, LOC104816883, LOC104802192, LOC104825248, LOC104812781, LOC104803593, LOC104814693, LOC104817255, LOC104826954, LOC104811802, LOC104808929, LOC104803673, LOC104827757, LOC104801778, LOC104804646, LOC104820290, LOC104810933, LOC104827546, LOC104807354,
LOC104825291, LOC104826908, LOC104820209, LOC104807137, LOC104799965, LOC104815827, LOC104809971, LOC104816290, LOC104822384, LOC104818585, LOC104802692, LOC104802541, LOC104815219, LOC104821232, LOC104814190, LOC104822323, LOC104812850, LOC104813655, LOC104807418, LOC104825323, LOC104813248, LOC104815970, LOC104817476, LOC104817319, LOC104803115,
LOC104815367, LOC104812303, LOC104821216, LOC104808651, LOC104819068, LOC104827366, LOC104819199, LOC104814327, LOC104813498, LOC104819724, LOC104820336, LOC104823038, LOC104807929, LOC104807930, LOC104802342, LOC104826444, LOC104822642, LOC104809446, LOC104826450, LOC104804378, LOC104809522, LOC104800947, LOC104824635, LOC104819450, LOC104811694,
LOC104804066, LOC104823458, LOC104814387, LOC104805054, LOC104800656, LOC104809213, LOC104820484, LOC104817688, LOC104802519, LOC104823745, TRNAG-GCC, LOC104819529, LOC104812642, LOC104801887, LOC104826242, LOC104824768, LOC104804838, LOC104800672, LOC104811655, LOC104822446, LOC104827737, LOC104814963, LOC104807854, LOC104820949, LOC104823407,
LOC104798518, LOC104817522, LOC104814864, LOC104817226, LOC104806495, LOC104821362, LOC104808592, LOC104814036, LOC104827086, LOC104821117, LOC104805405, LOC104817812, LOC104815428, LOC104822760, LOC104809408, LOC104817291, LOC104800031, LOC104824720, LOC104818166, LOC104819172, LOC104806632, LOC104817317, LOC104825417, LOC104802890, LOC104805383,
LOC104814942, LOC104798594, LOC104814683, LOC104804100, LOC104801923, LOC104800793, LOC104816462, LOC104813235, LOC104801232, LOC104826721, LOC104814637, LOC104820492, LOC104801061, LOC104824996, LOC104816614, LOC104822383, LOC104811637, LOC104822103, LOC104822212, LOC104825914, LOC104799663, LOC104799516, LOC104801279, LOC104821475, LOC104826480,
LOC104803936, LOC104822087, LOC104806721, LOC104806295, LOC104801573, LOC104815641, LOC104801878, LOC104824898, LOC104823466, LOC104801291, LOC104810097, LOC104811892, LOC104802240, LOC104798653, LOC104827190, LOC104807458, LOC104807164, LOC104807251, LOC104798525, LOC104826695, LOC104816092, LOC104815859, LOC104807833, LOC104803258, LOC104823725,
LOC104799722, LOC104804675, LOC104798784, LOC104809403, LOC104819193, LOC104817143, LOC104827247, LOC104822647, LOC104822589, LOC104826729, LOC104819010, LOC104804845, LOC104802415, LOC104803710, LOC104821151, LOC104803215, LOC104817095, LOC104819521, LOC104799506, LOC104825700, LOC104826512, LOC104810120, LOC104807789, LOC104813985, LOC104803053,
LOC104803620, LOC104803047, LOC104802127, LOC104820100, LOC104811887, LOC104798804, LOC104806522, LOC104805583, LOC104817111, LOC104825557, LOC104809918, LOC104820938, LOC104815029, LOC104811553, LOC104814943, LOC104809501, LOC104806670, LOC104817263, LOC104819228, LOC104805566, LOC104806676, LOC104801194, LOC104805707, LOC104810692, LOC104823746,
LOC104822954, LOC104813084, LOC104827197, LOC104800781, LOC104812502, LOC104820110, LOC104807096, LOC104823511, LOC104826517, LOC104808398, LOC104819140, LOC104812557, LOC104825204, LOC104811790, LOC104820773, LOC104827373, LOC104825865, LOC104808550, LOC104815809, LOC104804221, LOC104805551, LOC104812152, LOC104802469, LOC104825065, LOC104804617,
LOC104805584, LOC104813289, LOC104819779, LOC104808671, LOC104812538, LOC104818796, LOC104822068, LOC104822646, LOC104798737, LOC104810756, LOC104822996, LOC104801606, LOC104826736, LOC104812673, LOC104807973, LOC104804720, LOC104817722, LOC104822470, LOC104814089, LOC104813314, LOC104800671, LOC104801561, LOC104827235, LOC104820684, LOC104824899,
LOC104822150, LOC104808419, LOC104810902, LOC104803919, LOC104815471, LOC104809030, LOC104815395, LOC104808307, LOC104816915, LOC104807023, LOC104804342, LOC104798478, TRNAR-CCU, LOC104807712, LOC104811300, LOC104807836, TRNAS-CGA, LOC104809936, LOC104817555, LOC104826860, LOC104814945, LOC104807185, LOC104800432, LOC104825232, LOC104826843,
LOC104816546, LOC104801213, LOC104827621, LOC104804951, LOC104818729, LOC104813390, LOC104822863, LOC104823192, LOC104808808, LOC104810699, LOC104819510, LOC104804815, LOC104802153, LOC104823940, LOC104809818, LOC104807239, LOC104804113, LOC104825882, TRNAD-GUC, LOC104823937, LOC104819687, LOC104811801, LOC104817266, LOC104814226, LOC104822955,
LOC104813194, LOC104808887, LOC104800637, LOC104806313, LOC104808715, TRNAN-GUU, LOC104814659, LOC104800769, LOC104817445, LOC104805343, LOC104814993, LOC104823685, LOC104806820, LOC104799354, LOC104808656, LOC104826879, LOC104806730, LOC104808344, LOC104802881, LOC104819345, LOC104803124, LOC104823221, LOC104803233, TRNAS-GCU, LOC104806092,
LOC104813357, LOC104818765, LOC104813685, LOC104821326, LOC104810286, LOC104821087, LOC104825322, LOC104811662, LOC104805317, LOC104821610, LOC104811812, LOC104811054, LOC104826198, LOC104824545, LOC104799884, LOC104802203, LOC104824125, LOC104822842, LOC104819652, LOC104811598, LOC104816670, LOC104803863, LOC104821213, LOC104818154, LOC104806966,
LOC104818009, LOC104827611, LOC104817798, LOC104821053, LOC104817648, LOC104824404, LOC104803690, LOC104802419, LOC104821921, LOC104821648, LOC104802554, LOC104823471, LOC104824867, LOC104815189, LOC104806790, LOC104822641, LOC104799723, LOC104815368, LOC104812638, LOC104807423, LOC104824840, LOC104800417, LOC104815268, LOC104800012, LOC104824657,
LOC104807697, LOC104826201, LOC104827359, LOC104808991, LOC104807839, LOC104806594, LOC104822724, LOC104810319, LOC104827403, LOC104816461, LOC104808912, LOC104815898, LOC104810035, LOC104812851, LOC104818233, LOC104809203, LOC104812037, LOC104806662, LOC104824488, LOC104821465, LOC104798516, LOC104826443, LOC104812768, LOC104811320, LOC104811706,
LOC104814984, LOC104800834, LOC104821775, LOC104814110, LOC104823205, LOC104808572, LOC104827172, LOC104825604, LOC104818316, LOC104809737, LOC104820249, LOC104811229, LOC104821943, LOC104823303, LOC104816429, LOC104816214, LOC104817399, LOC104821225, LOC104813111, LOC104809010, LOC104807699, LOC104821132, TRNAC-GCA, LOC104799140, LOC104824685,
LOC104811930, LOC104803705, LOC104808360, LOC104826329, LOC104812634, LOC104814428, TRNAT-AGU, LOC104824744, LOC104801873, LOC104798845, LOC104808582, LOC104810354, TRNAR-UCG, LOC104814566, LOC104800237, LOC104804442, LOC104809293, LOC104817794, LOC104807927, LOC104817536, LOC104803952, LOC104810991, LOC104811741, LOC104823312, LOC104822067,
LOC104822769, LOC104804934, LOC104825418, LOC104810766, LOC104799606, LOC104805282, LOC104811070, LOC104822035, LOC104819505, LOC104819127, LOC104821872, LOC104818492, LOC104811235, LOC104798674, LOC104826176, LOC104800556, LOC104822097, LOC104798626, LOC104815969, LOC104812088, LOC104807762, LOC104819569, LOC104816479, LOC104801445, LOC104826005,
LOC104822735, LOC104812427, LOC104823375, LOC104821750, LOC104816265, LOC104826457, LOC104823581, LOC104799936, LOC104804796, LOC104824505, LOC104826861, LOC104802402, LOC104826264, LOC104820786, LOC104818008, LOC104805044, LOC104800789, LOC104824495, LOC104812601, LOC104802339, LOC104816732, LOC104821443, LOC104822355, LOC104826683, LOC104807238,
TRNAP-AGG, LOC104813877, LOC104815868, LOC104813185, LOC104825730, LOC104810670, LOC104824857, LOC104827060, LOC104815326, LOC104810166, LOC104827195, LOC104808300, LOC104818755, LOC104821420, LOC104815974, LOC104816170, LOC104818934, LOC104826881, LOC104822555, LOC104815118, LOC104820096, LOC104817542, LOC104801442, LOC104803007, LOC104822223,
LOC104800092, LOC104809720, LOC104813059, LOC104803689, LOC104825928, LOC104807492, LOC104799129, LOC104824788, LOC104816839, LOC104803063, LOC104807982, LOC104799062, LOC104814227, LOC104811618, LOC104799010, LOC104820948, LOC104826414, LOC104808551, LOC104826459, LOC104803622, LOC104804220, LOC104816292, LOC104826660, LOC104821291, LOC104826049,
LOC104821720, LOC104800973, LOC104814898, LOC104825877, LOC104813145, LOC104806169, LOC104805765, LOC104805339, LOC104814848, LOC104805648, LOC104824687, LOC104822440, LOC104819955, LOC104813196, LOC104817489, LOC104821550, LOC104820764, LOC104816538, LOC104814409, LOC104803548, LOC104801572, LOC104803423, LOC104813723, LOC104816925, LOC104825622,
LOC104807127, LOC104803672, LOC104822864, LOC104825430, LOC104801270, LOC104824592, LOC104810095, LOC104808805, LOC104822069, LOC104816649, LOC104801686, LOC104799348, LOC104800156, LOC104805972, LOC104820937, LOC104811168, TRNAE-CUC, LOC104818658, LOC104824683, LOC104808583, LOC104800829, LOC104820172, LOC104798637, LOC104815479, LOC104818696,
LOC104824176, LOC104814503, LOC104813456, LOC104812321, LOC104826239, LOC104825545, LOC104825165, LOC104799152, LOC104805684, LOC104801693, LOC104824674, LOC104813387, LOC104803631, LOC104821104, LOC104815872, LOC104812017, LOC104813518, LOC104805659, LOC104826420, LOC104806843, LOC104822001, LOC104821557, LOC104799562, LOC104820694, LOC104804049,
LOC104801002, LOC104808315, LOC104801432, LOC104819348, LOC104814219, LOC104808818, LOC104803016, LOC104824633, LOC104826196, LOC104812090, LOC104824456, LOC104826090, TRNAA-AGC, LOC104817145, LOC104825103, LOC104818895, LOC104811313
